Phosphoinositides biosynthesis in Arabidopsis lyrata

Organism: Arabidopsis lyrata. PlantSEED functional roles with their genes and reactions; genes were assigned by protein similarity to curated Arabidopsis enzymes.

Inositol-1-phosphate synthase (EC 5.5.1.4)
  genes: 900673, 912466, 487844
  alpha-D-Glucose 6-phosphate => Inositol 3-phosphate
Inositol-1-monophosphatase (EC 3.1.3.25)
  genes: 477531
  H2O + Inositol 3-phosphate => Phosphate + L-Inositol
CDP-diacylglycerol--inositol 3-phosphatidyltransferase (EC 2.7.8.11)
  genes: 490623, 475923
  L-Inositol + CDPDIACYLGLYCEROL <=> CMP + H+ + L-1-phosphatidyl-inositols
Phosphatidylinositol 3-kinase (EC 2.7.1.137)
  genes: 475282
  ATP + L-1-phosphatidyl-inositols <=> ADP + H+ + CPD-177
Phosphatidylinositol 4-kinase alpha (EC 2.7.1.67)
  genes: 474074, 344858, 920519, 882498, 920527
  ATP + L-1-phosphatidyl-inositols <=> ADP + H+ + CPD-1108
Phosphatidylinositol 4-kinase beta (EC 2.7.1.67)
  genes: 496602, 487746
  ATP + L-1-phosphatidyl-inositols <=> ADP + H+ + CPD-1108
Phophatidylinositol-4-phosphate 5-kinase (EC 2.7.1.68)
  genes: 320430, 856252, 476937, 471229, 475243, 896970, 478317, 903427, 311290, 867124, 472433, 880524, 864385
  ATP + CPD-1108 <=> ADP + H+ + PHOSPHATIDYL-MYO-INOSITOL-45-BISPHOSPHA

Class: Lipids

MetaCyc pathways covered: myo-inositol biosynthesis; 3-phosphoinositide biosynthesis